Unassigned in Parabacteroides distasonis ERR1204048
Subsystem of AGORA2 Parabacteroides distasonis ERR1204048, a genome-scale metabolic model of Parabacteroides distasonis ERR1204048, version 2.01. It holds 4 reactions and 6 genes.
Reactions are grouped by the subsystem they have in other AGORA2 strains.

reaction | equation | compartment | EC | gene rule | PMID
OAADC: Oxaloacetate Decarboxylase | H+ + Oxaloacetate => CO2 + Pyruvate | cytoplasm | 1.1.1.38, 1.1.1.40, 4.1.1.-, 4.1.1.3 | ERR1204048.contigs.RAST.CDS.3263 or ERR1204048.contigs.RAST.CDS.3264 or ERR1204048.contigs.RAST.CDS.3352 or ERR1204048.contigs.RAST.CDS.3265 | -
r0339: ATP:(R)-Glycerate 3-Phosphotransferase Ec:2.7.1.31 | ATP + D-glycerate => 3-Phospho-D-glycerate + ADP + H+ | cytoplasm | 2.7.1.31 | ERR1204048.contigs.RAST.CDS.3742 | -
r0422: Isocitrate:NADP+ Oxidoreductase (Decarboxylating) Ec:1.1.1.42 | Isocitrate + NADP+ <=> oxalatosuccinate(3-) + H+ + NADPH | cytoplasm | 1.1.1.42 | ERR1204048.contigs.RAST.CDS.3979 | -
r0082: Oxalosuccinate:NADP+ Oxidoreductase (Decarboxylating) Ec:1.1.1.42 | oxalatosuccinate(3-) + H+ => 2-Oxoglutarate + CO2 | cytoplasm | 1.1.1.42 | ERR1204048.contigs.RAST.CDS.3979 | -

Genes: ERR1204048.contigs.RAST.CDS.3263, ERR1204048.contigs.RAST.CDS.3264, ERR1204048.contigs.RAST.CDS.3352, ERR1204048.contigs.RAST.CDS.3265, ERR1204048.contigs.RAST.CDS.3979, ERR1204048.contigs.RAST.CDS.3742